Phenylalanine metabolism - Saimiri boliviensis boliviensis (Bolivian squirrel monkey)
KEGG pathway sbq00360
Organism: Saimiri boliviensis boliviensis (Bolivian squirrel monkey) (Eukaryotes > Animals > Mammals > Primates)
Derived from the reference map by orthology, which does not show that the pathway is active here.
Class: Metabolism > Amino acid metabolism

[Reactions]
Phenylpyruvate <=> L-Phenylalanine. L-Phenylalanine + 2-Oxoglutarate <=> Phenylpyruvate + L-Glutamate (R00694, EC 2.6.1.1, 2.6.1.5). Catalysed by tyrosine aminotransferase: TAT (101027620); aspartate aminotransferase, cytoplasmic: GOT1L1 (101028876), GOT1 (101048049); aspartate aminotransferase, mitochondrial: GOT2 (101040558).
Phenylpyruvate => 2-Hydroxyphenylacetate. Phenylpyruvate + Oxygen <=> 2-Hydroxyphenylacetate + CO2 (R01372, EC 1.13.11.27). Catalysed by 4-hydroxyphenylpyruvate dioxygenase: HPD (101042602).
Phenylacetaldehyde <=> Phenylacetic acid. Phenylacetaldehyde + NAD+ + H2O <=> Phenylacetic acid + NADH + H+ (R02536, EC 1.2.1.5). Catalysed by aldehyde dehydrogenase (NAD(P)+): ALDH3B2 (101028257), ALDH3A1 (101053003), ALDH3B1 (101054144).
Phenylacetaldehyde <=> Phenylacetic acid. Phenylacetaldehyde + NADP+ + H2O <=> Phenylacetic acid + NADPH + H+ (R02537, EC 1.2.1.5). Catalysed by aldehyde dehydrogenase (NAD(P)+): ALDH3B2, ALDH3A1, ALDH3B1.
Phenylpyruvate <=> 2-Hydroxy-3-phenylpropenoate (R01378, EC 5.3.2.1). Catalysed by phenylpyruvate tautomerase: MIF (101038492).
L-Phenylalanine => Phenylpyruvate. L-Phenylalanine + H2O + Oxygen <=> Phenylpyruvate + Ammonia + Hydrogen peroxide (R00689, EC 1.4.3.2). Catalysed by L-amino-acid oxidase: IL4I1 (101036047).
L-Phenylalanine => Phenethylamine. L-Phenylalanine <=> Phenethylamine + CO2 (R00699, EC 4.1.1.28). Catalysed by aromatic-L-amino-acid/L-tryptophan decarboxylase: DDC (101040684).
Phenethylamine <=> Phenylacetaldehyde. Phenethylamine + Oxygen + H2O <=> Phenylacetaldehyde + Ammonia + Hydrogen peroxide (R02613, EC 1.4.3.21, 1.4.3.4). Catalysed by monoamine oxidase: MAOB (101027505), 101040195; primary-amine oxidase: 101047774.
L-Phenylalanine => L-Tyrosine. Tetrahydrobiopterin + L-Phenylalanine + Oxygen <=> Dihydrobiopterin + L-Tyrosine + H2O (R01795, EC 1.14.16.1). Catalysed by phenylalanine-4-hydroxylase: PAH (101037263).
